Aminoacyl-tRNA biosynthesis in Macaca mulatta
Subsystem of 9544 (GEMsforTrophicLevels), a genome-scale metabolic model of Macaca mulatta. It holds 21 reactions and 21 genes.

- ATP + tRNA(tyr) + tyrosine => AMP + L-tyrosyl-tRNA(tyr) + PPi in the cytosol. HMR_5130 (EC 6.1.1.1), encoded by YARS1.
- alanine + ATP + tRNA(ala) => AMP + L-alanyl-tRNA(ala) + PPi in the cytosol. HMR_5131 (EC 6.1.1.7), encoded by AARS1.
- arginine + ATP + tRNA(arg) => AMP + L-arginyl-tRNA(arg) + PPi in the cytosol. HMR_5132 (EC 6.1.1.19), encoded by RARS1.
- asparagine + ATP + tRNA(asn) => AMP + L-asparaginyl-tRNA(asn) + PPi in the cytosol. HMR_5133 (EC 6.1.1.22), encoded by NARS1.
- aspartate + ATP + tRNA(asp) => AMP + L-aspartyl-tRNA(asp) + PPi in the cytosol. HMR_5134 (EC 6.1.1.12), encoded by DARS1.
- ATP + cysteine + tRNA(cys) => AMP + L-cysteinyl-tRNA(cys) + PPi in the cytosol. HMR_5135 (EC 6.1.1.16), encoded by CARS1.
- ATP + glutamine + tRNA(gln) => AMP + L-glutaminyl-tRNA(gln) + PPi in the cytosol. HMR_5136 (EC 6.1.1.18), encoded by QARS1.
- ATP + glutamate + tRNA(glu) => AMP + L-glutamyl-tRNA(glu) + PPi in the cytosol. HMR_5137 (EC 6.1.1.17), encoded by EPRS1.
- ATP + glycine + tRNA(gly) => AMP + glycyl-tRNA(gly) + PPi in the cytosol. HMR_5138 (EC 6.1.1.14), encoded by GARS1.
- ATP + histidine + tRNA(his) => AMP + L-histidyl-tRNA(his) + PPi in the cytosol. HMR_5139 (EC 6.1.1.21), encoded by HARS1.
- ATP + isoleucine + tRNA(ile) => AMP + L-isoleucyl-tRNA(ile) + PPi in the cytosol. HMR_5140 (EC 6.1.1.5), encoded by IARS1.
- ATP + leucine + tRNA(leu) => AMP + L-leucyl-tRNA(leu) + PPi in the cytosol. HMR_5141 (EC 6.1.1.4), encoded by LARS1.
- ATP + lysine + tRNA(lys) => AMP + L-lysyl-tRNA(lys) + PPi in the cytosol. HMR_5142 (EC 6.1.1.6), encoded by KARS1.
- ATP + methionine + tRNA(met) => AMP + L-methionyl-tRNA(met) + PPi in the cytosol. HMR_5143 (EC 6.1.1.10), encoded by MARS1.
- 10-formyl-THF + L-methionyl-tRNA(met) => N-formylmethionyl-tRNA + THF in the cytosol. HMR_5144 (EC 2.1.2.9), encoded by MTFMT.
- ATP + phenylalanine + tRNA(phe) => AMP + L-phenylalanyl-tRNA(phe) + PPi in the cytosol. HMR_5145 (EC 6.1.1.20), encoded by FARSA and FARSB.
- ATP + proline + tRNA(pro) => AMP + L-prolyl-tRNA(pro) + PPi in the cytosol. HMR_5146 (EC 6.1.1.15), encoded by EPRS1.
- ATP + serine + tRNA(ser) => AMP + L-seryl-tRNA(ser) + PPi in the cytosol. HMR_5147 (EC 6.1.1.11), encoded by SARS1.
- ATP + threonine + tRNA(thr) => AMP + L-threonyl-tRNA(thr) + PPi in the cytosol. HMR_5148 (EC 6.1.1.3), encoded by TARS1.
- ATP + tRNA(trp) + tryptophan => AMP + L-tryptophanyl-tRNA(trp) + PPi in the cytosol. HMR_5149 (EC 6.1.1.2), encoded by WARS1.
- ATP + tRNA(val) + valine => AMP + L-valyl-tRNA(val) + PPi in the cytosol. HMR_5150 (EC 6.1.1.9), encoded by VARS1.

Genes: YARS1, AARS1, RARS1, NARS1, DARS1, CARS1, QARS1, EPRS1, GARS1, HARS1, IARS1, LARS1, KARS1, MARS1, MTFMT, FARSA, FARSB, SARS1, TARS1, WARS1, VARS1